# LOC104801458 targets

Organism: Tarenaya hassleriana
Source: PlantRegMap
Method: promoter scan with the factor's binding motif, no further support

Genes with the motif in their promoter (213):
LOC104818082, LOC104804028, LOC104824420, LOC104826755, LOC104809768, LOC104801479, LOC104801226, LOC104815818, LOC104825139, LOC104799074, LOC104798624, LOC104815337, LOC104804662, LOC104806770, LOC104821783, LOC104820581, LOC104817202, LOC104803791, LOC104802186, LOC104816788, LOC104827649, LOC104799315, LOC104812742, LOC104826884, LOC104827543,
LOC104825505, LOC104807741, LOC104811416, LOC104811826, LOC104826828, LOC104818735, LOC104801801, LOC104808280, LOC104821554, LOC104817981, LOC104815917, LOC104821553, LOC104826341, LOC104827153, LOC104811893, LOC104802274, LOC104824462, LOC104822200, LOC104807062, LOC104811801, LOC104806582, LOC104818604, LOC104815402, LOC104821522, LOC104806449,
LOC104818522, LOC104802931, LOC104798737, LOC104810902, LOC104816764, LOC104820869, LOC104816105, LOC104800626, LOC104803976, LOC104811791, LOC104819215, LOC104808139, LOC104806258, LOC104823251, LOC104822245, LOC104808210, LOC104809397, LOC104816535, LOC104813649, LOC104820112, LOC104814575, LOC104805978, LOC104801807, LOC104826934, LOC104816294,
LOC104806274, LOC104810304, LOC104805982, LOC104802660, LOC104800567, LOC104818960, LOC104809382, LOC104800478, LOC104812635, LOC104814767, LOC104813119, LOC104815641, LOC104800010, LOC104809751, LOC104816290, LOC104799929, LOC104822456, LOC104811803, LOC104827568, LOC104806594, LOC104824326, LOC104816361, LOC104822050, LOC104822139, LOC104819050,
LOC104813570, LOC104806353, LOC104815610, LOC104807656, LOC104827290, LOC104802609, LOC104826793, LOC104812340, LOC104816705, LOC104803934, LOC104814548, LOC104800149, LOC104805657, LOC104803169, LOC104820768, LOC104827080, LOC104811908, LOC104808013, LOC104805757, LOC104816643, LOC104808357, LOC104827147, TRNAA-AGC, LOC104816206, LOC104818470,
LOC104800787, LOC104804582, LOC104827338, LOC104817807, LOC104804781, LOC104801047, LOC104803847, LOC104800487, LOC104814975, LOC104820752, LOC104805009, LOC104811311, LOC104807748, LOC104820495, LOC104803708, LOC104812864, LOC104823485, LOC104802463, LOC104813747, LOC104818171, LOC104822044, LOC104821720, LOC104818626, LOC104824963, LOC104810748,
LOC104821676, LOC104807368, LOC104825998, LOC104824212, LOC104804823, LOC104825730, LOC104803606, LOC104815987, LOC104799369, LOC104809622, LOC104820656, LOC104805610, LOC104821217, LOC104823719, LOC104823216, LOC104816863, LOC104805473, LOC104810262, LOC104798529, LOC104807291, LOC104817404, LOC104813646, LOC104805758, LOC104798939, LOC104812232,
LOC104817982, LOC104798426, LOC104823223, LOC104804311, LOC104816242, LOC104812098, LOC104799264, LOC104827364, LOC104807790, LOC104806041, LOC104807268, LOC104804504, LOC104810922, LOC104825510, LOC104819560, LOC104814276, LOC104818622, LOC104806054, LOC104802158, LOC104827152, LOC104826537, LOC104818610, LOC104824422, LOC104825701, LOC104820867,
LOC104807074, LOC104807521, LOC104825058, LOC104803439, LOC104817184, LOC104808178, LOC104802428, LOC104807991, LOC104826694, LOC104813859, LOC104810905, LOC104804796, LOC104813758

Product: homeobox-leucine zipper protein ANTHOCYANINLESS 2
